L-leucine biosynthesis in Aneurinibacillus soli

Class: Amino-acid biosynthesis. Proteins placed by automatic annotation (unreviewed entries).

Sub-pathway: L-leucine from 3-methyl-2-oxobutanoate
Step 1 of 4: 2-isopropylmalate synthase (EC 2.3.3.13). Genes: leuA_1 (CB4_01068, A0A0U5C521)
  3-methyl-2-oxobutanoate + acetyl-CoA + H2O = (2S)-2-isopropylmalate + CoA + H(+) [RHEA:21524]
Step 2 of 4: 3-isopropylmalate dehydratase (EC 4.2.1.33). Genes: leuD1 (CB4_02175, A0A0U5AW75), leuC (CB4_02176, A0A0U5B098)
  (2R,3S)-3-isopropylmalate = (2S)-2-isopropylmalate [RHEA:32287]
Step 3 of 4: 3-isopropylmalate dehydrogenase (EC 1.1.1.85). Genes: leuB (CB4_01069, A0A0U4ND83)
  (2R,3S)-3-isopropylmalate + NAD(+) = 4-methyl-2-oxopentanoate + CO2 + NADH [RHEA:32271]
Step 4 of 4: branched-chain-amino-acid transaminase (EC 2.6.1.42). Genes: ilvK (CB4_02504, A0A0U5AX71)
  L-isoleucine + 2-oxoglutarate = (S)-3-methyl-2-oxopentanoate + L-glutamate [RHEA:24801]
  L-leucine + 2-oxoglutarate = 4-methyl-2-oxopentanoate + L-glutamate [RHEA:18321]
  L-valine + 2-oxoglutarate = 3-methyl-2-oxobutanoate + L-glutamate [RHEA:24813]
